Organism: Collybiopsis luxurians FD-317 M1. Proteins placed by automatic annotation (unreviewed entries).

Sub-pathway: (S)-allantoin from urate
Step 1 of 3: factor independent urate hydroxylase (EC 1.7.3.3). Genes: GYMLUDRAFT_51307 (A0A0D0BLH7)
  urate + O2 + H2O = 5-hydroxyisourate + H2O2 [RHEA:21368]

Pathway: urate degradation (purine metabolism) in Collybiopsis luxurians FD-317 M1.
